UDP-N-acetyl-alpha-D-glucosamine biosynthesis in Xenorhabdus ishibashii

Class: Nucleotide-sugar biosynthesis. Proteins placed by automatic annotation (unreviewed entries).

Sub-pathway: UDP-N-acetyl-alpha-D-glucosamine from N-acetyl-alpha-D-glucosamine 1-phosphate
Step 1 of 1: UDP-N-acetylglucosamine diphosphorylase (EC 2.7.7.23); glucosamine-1-phosphate N-acetyltransferase (EC 2.3.1.157). Genes: glmU (Xish_01653, A0A2D0KG97)
  N-acetyl-alpha-D-glucosamine 1-phosphate + UTP + H(+) = UDP-N-acetyl-alpha-D-glucosamine + diphosphate [RHEA:13509]
  alpha-D-glucosamine 1-phosphate + acetyl-CoA = N-acetyl-alpha-D-glucosamine 1-phosphate + CoA + H(+) [RHEA:13725]
